Organism: Lawsonibacter asaccharolyticus OA10, genome GCF_022453915.1 (Clostridia); 1 of 2 orthologous groups of one pathway present.

- AdhE, Succinate-semialdehyde dehydrogenase (COG1012; EC 1.2.1.16): L9O85_RS00380 (WP_301579155.1, 478 aa), L9O85_RS02730 (WP_050622626.1, 866 aa), L9O85_RS06270 (WP_301579935.1, 459 aa), L9O85_RS13760 (WP_301578940.1, 478 aa)
  (1) succinate semialdehyde + NADP(+) + H2O = succinate + NADPH + 2 H(+). (2) succinate semialdehyde + NAD(+) + H2O = succinate + NADH + 2 H(+)
Not found in this genome: PutA (COG0506)

Pathway or system: Proline degradation.
